Urea cycle in Bacillus licheniformis HRBL 15TDI7
Subsystem of AGORA2 Bacillus licheniformis HRBL 15TDI7, a genome-scale metabolic model of Bacillus licheniformis HRBL 15TDI7, version 2.01. It holds 8 reactions and 9 genes.

1. N-acetylglutamate synthase (ACGS), EC 2.3.1.1
   Acetyl-CoA + L-glutamate -> N-acetyl-L-glutamate(2-) + CoA + H+  (cytosol)
   Genes: Bacillus_licheniformis_HRBL_15TDI7__.RAST.CDS.1230
   MetaNetX MNXR30582

2. Acetylornithine deacetylase, reversible (ACODAr), EC 3.5.1.14, 3.5.1.16
   N(2)-acetyl-L-ornithine + H2O <-> Acetate + Ornithine  (cytosol)
   Genes: Bacillus_licheniformis_HRBL_15TDI7__.RAST.CDS.2496
   MetaNetX MNXR30607

3. ornithine carbamoyltransferase (OCBT), EC 2.1.3.3
   Carbamoyl phosphate + Ornithine <-> L-citrulline + H+ + phosphate  (cytosol)
   Genes: Bacillus_licheniformis_HRBL_15TDI7__.RAST.CDS.4407 or Bacillus_licheniformis_HRBL_15TDI7__.RAST.CDS.1235
   MetaNetX MNXR51003

4. Ornithine Decarboxylase (ORNDC), EC 4.1.1.17
   H+ + Ornithine -> CO2 + Putrescine  (cytosol)
   Rhea 22967; KEGG R00670; MetaNetX MNXR102209

5. Spermidine Synthase (SPMS), EC 2.5.1.16
   S-Adenosylmethioninamine + Putrescine -> 5-Methylthioadenosine + H+ + Spermidine  (cytosol)
   Genes: Bacillus_licheniformis_HRBL_15TDI7__.RAST.CDS.4204
   KEGG R01920; MetaNetX MNXR95860

6. N-acetyl-g-glutamyl-phosphate reductase (AGPR), EC 1.2.1.38
   2-acetamido-5-oxopentanoate + NADP+ + phosphate <-> N-acetyl-L-gamma-glutamyl phosphate(3-) + H+ + NADPH  (cytosol)
   Genes: Bacillus_licheniformis_HRBL_15TDI7__.RAST.CDS.1229
   MetaNetX MNXR571

7. Arginase (ARGN), EC 3.5.3.1
   L-arginine + H2O -> Ornithine + Urea  (cytosol)
   Genes: Bacillus_licheniformis_HRBL_15TDI7__.RAST.CDS.578 or Bacillus_licheniformis_HRBL_15TDI7__.RAST.CDS.184 or Bacillus_licheniformis_HRBL_15TDI7__.RAST.CDS.416
   Rhea 20572; KEGG R00551; MetaNetX MNXR95945

8. L-Glutamate 5-Semialdehyde Dehydratase (Spontaneous) (G5SADs)
   L-Glutamate 5-semialdehyde -> 1-Pyrroline-5-carboxylate + H2O + H+  (cytosol)
   Rhea 28237; KEGG R03314; MetaNetX MNXR99897

Genes: Bacillus_licheniformis_HRBL_15TDI7__.RAST.CDS.1230, Bacillus_licheniformis_HRBL_15TDI7__.RAST.CDS.2496, Bacillus_licheniformis_HRBL_15TDI7__.RAST.CDS.1229, Bacillus_licheniformis_HRBL_15TDI7__.RAST.CDS.578, Bacillus_licheniformis_HRBL_15TDI7__.RAST.CDS.184, Bacillus_licheniformis_HRBL_15TDI7__.RAST.CDS.416, Bacillus_licheniformis_HRBL_15TDI7__.RAST.CDS.4407, Bacillus_licheniformis_HRBL_15TDI7__.RAST.CDS.1235, Bacillus_licheniformis_HRBL_15TDI7__.RAST.CDS.4204